Peptidoglycan biosynthesis in Lysobacter defluvii IMMIB APB-9 = DSM 18482

Class: Cell wall biogenesis. Proteins placed by automatic annotation (unreviewed entries).

Member: D-alanine--D-alanine ligase (EC 6.3.2.4). Genes: ddl (N791_01115, A0A0A0M9C7)
  2 D-alanine + ATP = D-alanyl-D-alanine + ADP + phosphate + H(+) [RHEA:11224]
Member: UDP-N-acetylmuramate dehydrogenase (EC 1.3.1.98). Genes: murB (N791_05340, A0A0A0MA39)
  UDP-N-acetyl-alpha-D-muramate + NADP(+) = UDP-N-acetyl-3-O-(1-carboxyvinyl)-alpha-D-glucosamine + NADPH + H(+) [RHEA:12248]
Member: UDP-N-acetylmuramoyl-L-alanine--D-glutamate ligase (EC 6.3.2.9); UDP-N-acetylmuramoyl-L-alanine--L-glutamate ligase (EC 6.3.2.53). Genes: murD (N791_06620, A0A0A0MAS3)
  UDP-N-acetyl-alpha-D-muramoyl-L-alanine + D-glutamate + ATP = UDP-N-acetyl-alpha-D-muramoyl-L-alanyl-D-glutamate + ADP + phosphate + H(+) [RHEA:16429]
  UDP-N-acetyl-alpha-D-muramoyl-L-alanine + L-glutamate + ATP = UDP-N-acetyl-alpha-D-muramoyl-L-alanyl-L-glutamate + ADP + phosphate + H(+) [RHEA:58816]
Member: UDP-N-acetylglucosamine 1-carboxyvinyltransferase (EC 2.5.1.7). Genes: murA (N791_13670, A0A0A0M973)
  phosphoenolpyruvate + UDP-N-acetyl-alpha-D-glucosamine = UDP-N-acetyl-3-O-(1-carboxyvinyl)-alpha-D-glucosamine + phosphate [RHEA:18681]
Member: UDP-N-acetylmuramate--L-alanine ligase (EC 6.3.2.8). Genes: murC (N791_01110, A0A0A0MB54)
  UDP-N-acetyl-alpha-D-muramate + L-alanine + ATP = UDP-N-acetyl-alpha-D-muramoyl-L-alanine + ADP + phosphate + H(+) [RHEA:23372]
Member: UDP-N-acetylmuramoyl-L-alanyl-D-glutamate--2,6-diaminopimelate ligase (EC 6.3.2.13). Genes: murE (N791_03385, A0A0A0M643)
  UDP-N-acetyl-alpha-D-muramoyl-L-alanyl-D-glutamate + meso-2,6-diaminopimelate + ATP = UDP-N-acetyl-alpha-D-muramoyl-L-alanyl-gamma-D-glutamyl-meso-2,6-diaminopimelate + ADP + phosphate + H(+) [RHEA:23676]
Member: peptidoglycan glycosyltransferase (EC 2.4.99.28). Genes: N791_00695 (A0A0A0M6M2), N791_10485 (A0A0A0M871), mtgA (N791_12100, A0A0A0MA09), mrdB (N791_08515, A0A0A0MBI9)
  [GlcNAc-(1->4)-Mur2Ac(oyl-L-Ala-gamma-D-Glu-L-Lys-D-Ala-D-Ala)](n)-di-trans,octa-cis-undecaprenyl diphosphate + beta-D-GlcNAc-(1->4)-Mur2Ac(oyl-L-Ala-gamma-D-Glu-L-Lys-D-Ala-D-Ala)-di-trans,octa-cis-undecaprenyl diphosphate = [GlcNAc-(1->4)-Mur2Ac(oyl-L-Ala-gamma-D-Glu-L-Lys-D-Ala-D-Ala)](n+1)-di-trans,octa-cis-undecaprenyl diphosphate + di-trans,octa-cis-undecaprenyl diphosphate + H(+) [RHEA:23708]
Member: phospho-N-acetylmuramoyl-pentapeptide-transferase (EC 2.7.8.13). Genes: mraY (N791_08405, A0A0A0M6P3)
  UDP-N-acetyl-alpha-D-muramoyl-L-alanyl-gamma-D-glutamyl-meso-2,6-diaminopimeloyl-D-alanyl-D-alanine + di-trans,octa-cis-undecaprenyl phosphate = di-trans,octa-cis-undecaprenyl diphospho-N-acetyl-alpha-D-muramoyl-L-alanyl-D-glutamyl-meso-2,6-diaminopimeloyl-D-alanyl-D-alanine + UMP [RHEA:28386]
Member: UDP-N-acetyl-alpha-D-muramoyl-L-alanyl-L-glutamate epimerase (EC 5.1.1.23). Genes: murL (N791_06625, A0A0A0M8Y2)
  UDP-N-acetyl-alpha-D-muramoyl-L-alanyl-L-glutamate + ATP + H2O = UDP-N-acetyl-alpha-D-muramoyl-L-alanyl-D-glutamate + AMP + diphosphate + H(+) [RHEA:58812]
Other members. Genes: murJ (N791_12240, A0A0A0M562), N791_01930 (A0A0A0M6V7), N791_12685 (A0A0A0MBP6)
